Citric Acid Cycle in Glutamicibacter mysorens NBRC 103060
Subsystem of EMBL GEMs Glutamicibacter mysorens NBRC 103060, a genome-scale metabolic model of Glutamicibacter mysorens NBRC 103060. It holds 15 reactions and 18 genes.
The model file names no subsystems; reactions are grouped by the subsystem or pathway that their identifiers have in BiGG, VMH, KEGG or MetaCyc, so a group may be only a fragment of its pathway.

1. Oxoglutarate dehydrogenase (dihydrolipoamide S-succinyltransferase) (AKGDb), EC 2.3.1.61
   CoA + S Succinyldihydrolipoamide => Succinyl-CoA + Dihydrolipoamide  (cytosol)
   Genes: WP_066144379.1

2. Succinyl-CoA synthetase (ADP-forming) (SUCOAS), EC 6.2.1.5
   ATP + CoA + Succinate <=> ADP + Phosphate + Succinyl-CoA  (cytosol)
   Genes: sucD and WP_038990033.1

3. Fumarate reductase (FRD3), EC 1.3.99.1
   2-Demethylmenaquinol 8 + Fumarate => 2-Demethylmenaquinone 8 + Succinate  (cytosol)
   Genes: (WP_038989927.1 and WP_038989929.1 and WP_066139884.1 and WP_073706593.1) or (WP_038989927.1 and WP_066138536.1 and WP_066139884.1 and WP_073706593.1)

4. Fumarase (FUM), EC 4.2.1.2
   Fumarate + H2O <=> L-Malate  (cytosol)
   Genes: WP_066139813.1 or WP_066141130.1

5. Malate dehydrogenase (ubiquinone 8 as acceptor) (MDH2)
   L-Malate + Ubiquinone-8 => Oxaloacetate + Ubiquinol-8  (cytosol)
   Genes: WP_038991553.1

6. Citrate synthase (CS), EC 2.3.3.3
   Acetyl-CoA + H2O + Oxaloacetate => Citrate + CoA + H+  (cytosol)
   Genes: JOE62_RS12005 or WP_066137507.1

7. Aconitase (ACONT), EC 4.2.1.3
   Citrate <=> Isocitrate  (cytosol)
   Genes: WP_066144437.1

8. Aconitase (half-reaction B, Isocitrate hydro-lyase) (ACONTb), EC 4.2.1.3
   Cis-Aconitate + H2O <=> Isocitrate  (cytosol)
   Genes: WP_066144437.1

9. Isocitrate dehydrogenase (NADP) (ICDHyr), EC 1.1.1.42
   Isocitrate + NADP+ <=> 2-Oxoglutarate + CO2 + NADPH  (cytosol)
   Genes: WP_066140033.1

10. 2 oxoglutarate decarboxylase (OXGDC), EC 4.1.1.71
   2-Oxoglutarate + H+ => CO2 + Succinic semialdehyde  (cytosol)
   Genes: WP_066137584.1

11. Aconitase (half-reaction A, Citrate hydro-lyase) (ACONTa), EC 4.2.1.3
   Citrate <=> Cis-Aconitate + H2O  (cytosol)
   Genes: WP_066144437.1

12. Citrate lyase (CITL), EC 4.1.3.6
   Citrate => Acetate + Oxaloacetate  (cytosol)
   Genes: WP_083515658.1

13. Malate dehydrogenase (menaquinone 8 as acceptor) (MDH3)
   L-Malate + Menaquinone 8 => Menaquinol 8 + Oxaloacetate  (cytosol)
   Genes: WP_038991553.1

14. Fumarate reductase (FRD2)
   Fumarate + Menaquinol 8 => Menaquinone 8 + Succinate  (cytosol)
   Genes: (WP_038989927.1 and WP_038989929.1 and WP_066139884.1 and WP_073706593.1) or (WP_038989927.1 and WP_066138536.1 and WP_066139884.1 and WP_073706593.1)

15. Succinate dehydrogenase (SUCD1), EC 1.3.5.1
   FADH2 + Fumarate => FAD + Succinate  (cytosol)
   Genes: WP_066143030.1 or (WP_038989927.1 and WP_038989929.1 and WP_066139884.1 and WP_073706593.1) or (WP_038989927.1 and WP_066138536.1 and WP_066139884.1 and WP_073706593.1)